Arginine and proline metabolism in Sanguibacter marinus DSM 19083
Subsystem of EMBL GEMs Sanguibacter marinus DSM 19083, a genome-scale metabolic model of Sanguibacter marinus DSM 19083. It holds 20 reactions and 18 genes.
The model file names no subsystems; reactions are grouped by the subsystem or pathway that their identifiers have in BiGG, VMH, KEGG or MetaCyc, so a group may be only a fragment of its pathway.

1. 4-aminobutyrate transaminase (ABTA), EC 2.6.1.19
   4-Aminobutanoate + 2-Oxoglutarate -> L-Glutamate + Succinic semialdehyde  (cytosol)
   Genes: WP_093375273.1

2. N-acetylglutamate synthase (ACGS), EC 2.3.1.1
   Acetyl-CoA + L-Glutamate -> N-Acetyl-L-glutamate + Coenzyme A + H+  (cytosol)
   Genes: WP_093375551.1 or WP_093375606.1

3. Acetylglutamate kinase (ACGK), EC 2.7.2.8
   N-Acetyl-L-glutamate + ATP -> N-Acetyl-L-glutamyl 5-phosphate + ADP  (cytosol)
   Genes: WP_093375553.1

4. N-acetyl-g-glutamyl-phosphate reductase (AGPR), EC 1.2.1.38
   N-Acetyl-L-glutamate 5-semialdehyde + Nicotinamide adenine dinucleotide phosphate + Phosphate <-> N-Acetyl-L-glutamyl 5-phosphate + H+ + Nicotinamide adenine dinucleotide phosphate - reduced  (cytosol)
   Genes: WP_093375550.1

5. Acetylornithine transaminase (ACOTA), EC 2.6.1.11
   N2-Acetyl-L-ornithine + 2-Oxoglutarate <-> N-Acetyl-L-glutamate 5-semialdehyde + L-Glutamate  (cytosol)
   Genes: WP_093375273.1 or WP_093375555.1

6. Glutamate 5-kinase (GLU5K), EC 2.7.2.11
   ATP + L-Glutamate -> ADP + L-Glutamate 5-phosphate  (cytosol)
   Genes: WP_093377084.1

7. Glutamate-5-semialdehyde dehydrogenase (G5SD), EC 1.2.1.41
   L-Glutamate 5-phosphate + H+ + Nicotinamide adenine dinucleotide phosphate - reduced -> L-Glutamate 5-semialdehyde + Nicotinamide adenine dinucleotide phosphate + Phosphate  (cytosol)
   Genes: WP_093377076.1

8. L-glutamate 5-semialdehyde dehydratase (spontaneous) (G5SADs)
   L-Glutamate 5-semialdehyde -> 1-Pyrroline-5-carboxylate + H+ + H2O  (cytosol)
   Genes: none (spontaneous)

9. 1-pyrroline-5-carboxylate dehydrogenase (P5CD), EC 1.5.1.12
   1-Pyrroline-5-carboxylate + 2 H2O + Nicotinamide adenine dinucleotide -> L-Glutamate + H+ + Nicotinamide adenine dinucleotide - reduced  (cytosol)
   Genes: WP_093378237.1

10. Pyrroline-5-carboxylate reductase (P5CR), EC 1.5.1.2
   1-Pyrroline-5-carboxylate + 2 H+ + Nicotinamide adenine dinucleotide phosphate - reduced -> Nicotinamide adenine dinucleotide phosphate + L-Proline  (cytosol)
   Genes: WP_093375299.1

11. Proline dehydrogenase (PROD2), EC 1.5.99.8
   Flavin adenine dinucleotide oxidized + L-Proline -> 1-Pyrroline-5-carboxylate + Flavin adenine dinucleotide reduced + H+  (cytosol)
   Genes: WP_093378237.1

12. Glutamate 5 semialdehyde dehydrogenase (G5SD2), EC 1.2.1.41
   L-Glutamate 5-phosphate + H+ + Nicotinamide adenine dinucleotide - reduced -> L-Glutamate 5-semialdehyde + Nicotinamide adenine dinucleotide + Phosphate  (cytosol)
   Genes: WP_093377076.1

13. Succinate-semialdehyde dehydrogenase (NAD) (SSALx), EC 1.2.1.24
   H2O + Nicotinamide adenine dinucleotide + Succinic semialdehyde -> 2 H+ + Nicotinamide adenine dinucleotide - reduced + Succinate  (cytosol)
   Genes: WP_093375398.1

14. Succinate-semialdehyde dehydrogenase (NADP) (SSALy), EC 1.2.1.79
   H2O + Nicotinamide adenine dinucleotide phosphate + Succinic semialdehyde -> 2 H+ + Nicotinamide adenine dinucleotide phosphate - reduced + Succinate  (cytosol)
   Genes: WP_093374706.1 or WP_093375398.1

15. Carbamoyl-phosphate synthase (glutamine-hydrolysing) (CBPS), EC 6.3.5.5
   2 ATP + L-Glutamine + H2O + Bicarbonate -> 2 ADP + Carbamoyl phosphate + L-Glutamate + 2 H+ + Phosphate  (cytosol)
   Genes: WP_093376247.1 or WP_093376250.1

16. Ornithine carbamoyltransferase (OCBT), EC 2.1.3.3
   Carbamoyl phosphate + Ornithine <-> L-Citrulline + H+ + Phosphate  (cytosol)
   Genes: WP_093375557.1

17. Argininosuccinate synthase (ARGSS), EC 6.3.4.5
   L-Aspartate + ATP + L-Citrulline -> AMP + N(omega)-(L-Arginino)succinate + H+ + Diphosphate  (cytosol)
   Genes: WP_093375561.1

18. Argininosuccinate lyase (ARGSL), EC 4.3.2.1
   N(omega)-(L-Arginino)succinate <-> L-Arginine + Fumarate  (cytosol)
   Genes: WP_093375562.1

19. Ornithine transaminase (ORNTA), EC 2.6.1.13
   2-Oxoglutarate + Ornithine -> L-Glutamate + L-Glutamate 5-semialdehyde  (cytosol)
   Genes: WP_093378857.1

20. Putrescine Transaminase (PTRCTA), EC 2.6.1.82
   2-Oxoglutarate + Putrescine -> 4-Aminobutanal + L-Glutamate  (cytosol)

Genes: WP_093375273.1, WP_093375553.1, WP_093375551.1, WP_093375606.1, WP_093375555.1, WP_093375550.1, WP_093375562.1, WP_093375561.1, WP_093376247.1, WP_093376250.1, WP_093377076.1, WP_093377084.1, WP_093375557.1, WP_093378857.1, WP_093378237.1, WP_093375299.1, WP_093375398.1, WP_093374706.1